Organism: Chlamydomonas reinhardtii
Source: MapMan bin assignment (PLAZA 5.0)

Magnesium dechelatase (1):
CHLRE_12g487500v5

Pheophytin pheophorbide hydrolase (1):
- CHLRE_12g514700v5 (uncharacterized protein)

MapMan bin: Coenzyme metabolism > chlorophyll metabolism > chlorophyll catabolism > PAO-phyllobilin pathway
Identifier: 7.13.2.5
Parent bin: Coenzyme metabolism > chlorophyll metabolism > chlorophyll catabolism
Child terms with annotated genes: Coenzyme metabolism > chlorophyll metabolism > chlorophyll catabolism > PAO-phyllobilin pathway > magnesium dechelatase (SGR) (1); Coenzyme metabolism > chlorophyll metabolism > chlorophyll catabolism > PAO-phyllobilin pathway > pheophytin pheophorbide hydrolase (PPH) (1)
